Purine metabolism - Campylobacter avium
KEGG pathway cavi00230
Organism: Campylobacter avium (Prokaryotes > Bacteria > Campylobacterota > Campylobacter)
Projected from a reference pathway through KEGG orthologs, so not all of it need apply to this organism.
Class: Metabolism > Nucleotide metabolism

## Guanine ribonucleotide biosynthesis, IMP => GDP,GTP (module M00050, complete in this genome)
Step 1: IMP => Xanthosine 5'-phosphate. IMP + NAD+ + H2O <=> Xanthosine 5'-phosphate + NADH + H+ (R01130, EC 1.1.1.205). Catalysed by IMP dehydrogenase: guaB (CAV_0363).
Step 2: Xanthosine 5'-phosphate => GMP. ATP + Xanthosine 5'-phosphate + Ammonia <=> AMP + Diphosphate + GMP (R01230, EC 6.3.5.2). Catalysed by GMP synthase (glutamine-hydrolysing): guaA (CAV_1087). Alternatively: ATP + Xanthosine 5'-phosphate + L-Glutamine + H2O <=> AMP + Diphosphate + GMP + L-Glutamate (R01231, EC 6.3.5.2). Catalysed by GMP synthase (glutamine-hydrolysing): guaA.
Step 3: GMP <=> GDP. ATP + GMP <=> ADP + GDP (R00332, EC 2.7.4.8). Catalysed by guanylate kinase: gmk (CAV_0343).
Step 4: GDP <=> GTP. ATP + GDP <=> ADP + GTP (R00330, EC 2.7.4.6). Catalysed by nucleoside-diphosphate kinase: ndk (CAV_0702).

## Adenine ribonucleotide biosynthesis, IMP => ADP,ATP (module M00049, complete in this genome)
Step 1: IMP => N6-(1,2-Dicarboxyethyl)-AMP. GTP + IMP + L-Aspartate <=> GDP + Orthophosphate + N6-(1,2-Dicarboxyethyl)-AMP (R01135, EC 6.3.4.4). Catalysed by adenylosuccinate synthase: purA (CAV_1391).
Step 2: N6-(1,2-Dicarboxyethyl)-AMP => AMP. N6-(1,2-Dicarboxyethyl)-AMP <=> Fumarate + AMP (R01083, EC 4.3.2.2). Catalysed by adenylosuccinate lyase: purB (CAV_0027).
Step 3: AMP <=> ADP. ATP + AMP <=> 2 ADP (R00127, EC 2.7.4.3). Catalysed by adenylate kinase: adk (CAV_1004).
Step 4: ADP <=> ATP. ATP + NDP <=> ADP + Nucleoside triphosphate (R00331, EC 2.7.4.6). Catalysed by nucleoside-diphosphate kinase: ndk.

## Deoxyribonucleotide biosynthesis, ADP/GDP/CDP/UDP => dATP/dGTP/dCTP/dUTP (module M00053, complete in this genome)
Step 1: ADP => dADP. dADP + Thioredoxin disulfide + H2O <=> Thioredoxin + ADP (R02017, EC 1.17.4.1). Catalysed by ribonucleoside-diphosphate reductase alpha chain: nrdA (CAV_0028); ribonucleoside-diphosphate reductase beta chain: nrdB (CAV_1454).
Step 2: dADP <=> dATP. ATP + dADP <=> ADP + dATP (R01137, EC 2.7.4.6). Catalysed by nucleoside-diphosphate kinase: ndk.
Step 3: New starting compound: GDP => dGDP. dGDP + Thioredoxin disulfide + H2O <=> GDP + Thioredoxin (R02019, EC 1.17.4.1). Catalysed by ribonucleoside-diphosphate reductase alpha chain: nrdA; ribonucleoside-diphosphate reductase beta chain: nrdB.
Step 4: dGDP <=> dGTP. ATP + dGDP <=> ADP + dGTP (R01857, EC 2.7.4.6). Catalysed by nucleoside-diphosphate kinase: ndk.
Step 5: New starting compound: CDP => dCDP. dCDP + Thioredoxin disulfide + H2O <=> Thioredoxin + CDP (R02024, EC 1.17.4.1). Catalysed by ribonucleoside-diphosphate reductase alpha chain: nrdA; ribonucleoside-diphosphate reductase beta chain: nrdB.
Step 6: dCDP => dCTP. ATP + dCDP <=> ADP + dCTP (R02326, EC 2.7.4.6). Catalysed by nucleoside-diphosphate kinase: ndk.
Step 7: New starting compound: UDP => dUDP. dUDP + Thioredoxin disulfide + H2O <=> Thioredoxin + UDP (R02018, EC 1.17.4.1). Catalysed by ribonucleoside-diphosphate reductase alpha chain: nrdA; ribonucleoside-diphosphate reductase beta chain: nrdB.
Step 8: dUDP => dUTP. ATP + dUDP <=> ADP + dUTP (R02331, EC 2.7.4.6). Catalysed by nucleoside-diphosphate kinase: ndk.

## De novo purine biosynthesis, PRPP + glutamine => IMP (module M00048, partly present)
Step 1: 5-Phospho-alpha-D-ribose 1-diphosphate + L-Glutamine => 5-Phosphoribosylamine. 5-Phosphoribosylamine + Diphosphate + L-Glutamate <=> L-Glutamine + 5-Phospho-alpha-D-ribose 1-diphosphate + H2O (R01072, EC 2.4.2.14). Catalysed by amidophosphoribosyltransferase: purF (CAV_1566).
Step 2: 5-Phosphoribosylamine => 5'-Phosphoribosylglycinamide. ATP + 5-Phosphoribosylamine + Glycine <=> ADP + Orthophosphate + 5'-Phosphoribosylglycinamide (R04144, EC 6.3.4.13). Catalysed by phosphoribosylamine---glycine ligase: purD (CAV_0753).
Step 3: 5'-Phosphoribosylglycinamide => 5'-Phosphoribosyl-N-formylglycinamide. 10-Formyltetrahydrofolate + 5'-Phosphoribosylglycinamide <=> Tetrahydrofolate + 5'-Phosphoribosyl-N-formylglycinamide (R04325, EC 2.1.2.2). Catalysed by phosphoribosylglycinamide formyltransferase 1: purN (CAV_0009).
Step 4: 5'-Phosphoribosyl-N-formylglycinamide => 2-(Formamido)-N1-(5'-phosphoribosyl)acetamidine. ATP + 5'-Phosphoribosyl-N-formylglycinamide + L-Glutamine + H2O <=> ADP + Orthophosphate + 2-(Formamido)-N1-(5'-phosphoribosyl)acetamidine + L-Glutamate (R04463, EC 6.3.5.3). Catalysed by phosphoribosylformylglycinamidine synthase subunit PurS: purS (CAV_1020); phosphoribosylformylglycinamidine synthase subunit PurQ / glutaminase: purQ (CAV_1021); phosphoribosylformylglycinamidine synthase subunit PurL: purL (CAV_0899).
Step 5: 2-(Formamido)-N1-(5'-phosphoribosyl)acetamidine => Aminoimidazole ribotide. ATP + 2-(Formamido)-N1-(5'-phosphoribosyl)acetamidine <=> ADP + Orthophosphate + Aminoimidazole ribotide (R04208, EC 6.3.3.1). Catalysed by phosphoribosylformylglycinamidine cyclo-ligase: purM (CAV_1732).
Step 6: Aminoimidazole ribotide => 5-Carboxyamino-1-(5-phospho-D-ribosyl)imidazole. Reaction R07404. No gene is listed for this step.
Step 7: 5-Carboxyamino-1-(5-phospho-D-ribosyl)imidazole <=> 1-(5-Phospho-D-ribosyl)-5-amino-4-imidazolecarboxylate (R07405, EC 5.4.99.18). Catalysed by 5-(carboxyamino)imidazole ribonucleotide mutase: purE (CAV_0516).
Step 8: 1-(5-Phospho-D-ribosyl)-5-amino-4-imidazolecarboxylate <=> 1-(5'-Phosphoribosyl)-5-amino-4-(N-succinocarboxamide)-imidazole. ATP + 1-(5-Phospho-D-ribosyl)-5-amino-4-imidazolecarboxylate + L-Aspartate <=> ADP + Orthophosphate + 1-(5'-Phosphoribosyl)-5-amino-4-(N-succinocarboxamide)-imidazole (R04591, EC 6.3.2.6). Catalysed by phosphoribosylaminoimidazole-succinocarboxamide synthase: purC (CAV_1019).
Step 9: 1-(5'-Phosphoribosyl)-5-amino-4-(N-succinocarboxamide)-imidazole <=> 1-(5'-Phosphoribosyl)-5-amino-4-imidazolecarboxamide. 1-(5'-Phosphoribosyl)-5-amino-4-(N-succinocarboxamide)-imidazole <=> Fumarate + 1-(5'-Phosphoribosyl)-5-amino-4-imidazolecarboxamide (R04559, EC 4.3.2.2). Catalysed by adenylosuccinate lyase: purB.
Step 10: 1-(5'-Phosphoribosyl)-5-amino-4-imidazolecarboxamide => 1-(5'-Phosphoribosyl)-5-formamido-4-imidazolecarboxamide. 10-Formyltetrahydrofolate + 1-(5'-Phosphoribosyl)-5-amino-4-imidazolecarboxamide <=> Tetrahydrofolate + 1-(5'-Phosphoribosyl)-5-formamido-4-imidazolecarboxamide (R04560, EC 2.1.2.3). Catalysed by phosphoribosylaminoimidazolecarboxamide formyltransferase / IMP cyclohydrolase: purH (CAV_0896).
Step 11: 1-(5'-Phosphoribosyl)-5-formamido-4-imidazolecarboxamide <=> IMP. IMP + H2O <=> 1-(5'-Phosphoribosyl)-5-formamido-4-imidazolecarboxamide (R01127, EC 3.5.4.10). Catalysed by phosphoribosylaminoimidazolecarboxamide formyltransferase / IMP cyclohydrolase: purH.

## Adenine ribonucleotide degradation, AMP => Urate (module M00958, partly present)
Step 1: AMP => IMP. Reaction R00181. No gene is listed for this step.
Step 2: IMP => Inosine. IMP + H2O <=> Inosine + Orthophosphate (R01126, EC 3.1.3.5). Catalysed by 5'/3'-nucleotidase: surE (CAV_0109).
Step 3: From the substrate of step 1: AMP => Adenosine. AMP + H2O <=> Adenosine + Orthophosphate (R00183, EC 3.1.3.5). Catalysed by 5'/3'-nucleotidase: surE.
Step 4: Adenosine => Inosine. Adenosine + H2O <=> Inosine + Ammonia (R01560, EC 3.5.4.4). Catalysed by purine-nucleoside/S-methyl-5'-thioadenosine phosphorylase / adenosine deaminase: CAV_0266.
Step 5: Inosine <=> Hypoxanthine. Inosine + Orthophosphate <=> Hypoxanthine + alpha-D-Ribose 1-phosphate (R01863, EC 2.4.2.1). Catalysed by purine-nucleoside/S-methyl-5'-thioadenosine phosphorylase / adenosine deaminase: CAV_0266.
Step 6: Hypoxanthine => Xanthine. Reaction R01768 or R01769. No gene is listed for this step.
Step 7: Xanthine => Urate. Reaction R02103 or R02107. No gene is listed for this step.

## Guanine ribonucleotide degradation, GMP => Urate (module M00959, partly present)
Step 1: GMP => Guanosine. GMP + H2O <=> Guanosine + Orthophosphate (R01227, EC 3.1.3.5). Catalysed by 5'/3'-nucleotidase: surE.
Step 2: Guanosine <=> Guanine. Guanosine + Orthophosphate <=> Guanine + alpha-D-Ribose 1-phosphate (R02147, EC 2.4.2.1). Catalysed by purine-nucleoside/S-methyl-5'-thioadenosine phosphorylase / adenosine deaminase: CAV_0266.
Step 3: Guanine => Xanthine. Reaction R01676. No gene is listed for this step.
Step 4: Xanthine => Urate. Reaction R02103 or R02107. No gene is listed for this step.

## Further reactions
* D-Ribose 5-phosphate => 5-Phospho-alpha-D-ribose 1-diphosphate. ATP + D-Ribose 5-phosphate <=> AMP + 5-Phospho-alpha-D-ribose 1-diphosphate (R01049, EC 2.7.6.1). Catalysed by ribose-phosphate pyrophosphokinase: prs (CAV_1275).
* 1-(5'-Phosphoribosyl)-5-amino-4-imidazolecarboxamide <=> 5-Amino-4-imidazolecarboxyamide. 1-(5'-Phosphoribosyl)-5-amino-4-imidazolecarboxamide + Diphosphate <=> 5-Amino-4-imidazolecarboxyamide + 5-Phospho-alpha-D-ribose 1-diphosphate (R04378, EC 2.4.2.7). Catalysed by adenine phosphoribosyltransferase: apt (CAV_1264).
* dAMP <=> dADP. ATP + dAMP <=> ADP + dADP (R01547, EC 2.7.4.3). Catalysed by adenylate kinase: adk.
* dAMP <=> Deoxyadenosine. dAMP + H2O <=> Deoxyadenosine + Orthophosphate (R02088, EC 3.1.3.5). Catalysed by 5'/3'-nucleotidase: surE.
* AMP <=> Adenine. AMP + Diphosphate <=> Adenine + 5-Phospho-alpha-D-ribose 1-diphosphate (R00190, EC 2.4.2.7). Catalysed by adenine phosphoribosyltransferase: apt.
* Adenosine <=> Adenine. Adenosine + Orthophosphate <=> Adenine + alpha-D-Ribose 1-phosphate (R01561, EC 2.4.2.1). Catalysed by purine-nucleoside/S-methyl-5'-thioadenosine phosphorylase / adenosine deaminase: CAV_0266.
* Xanthine => Xanthosine 5'-phosphate. Xanthosine 5'-phosphate + Diphosphate <=> Xanthine + 5-Phospho-alpha-D-ribose 1-diphosphate (R02142, EC 2.4.2.22). Catalysed by xanthine phosphoribosyltransferase: CAV_1191.
* Xanthosine 5'-phosphate => Xanthosine. Xanthosine 5'-phosphate + H2O <=> Xanthosine + Orthophosphate (R02719, EC 3.1.3.5). Catalysed by 5'/3'-nucleotidase: surE.
* ADP => P1,P4-Bis(5'-adenosyl)tetraphosphate. ADP + ATP <=> Orthophosphate + P1,P4-Bis(5'-adenosyl)tetraphosphate (R00126, EC 2.7.7.53). Catalysed by ATP adenylyltransferase: CAV_1238.
* 3',5'-Cyclic AMP => AMP. 3',5'-Cyclic AMP + H2O <=> AMP (R00191, EC 3.1.4.17). Catalysed by 3',5'-cyclic-nucleotide phosphodiesterase: CAV_0970.
* Guanine => GMP. GMP + Diphosphate <=> Guanine + 5-Phospho-alpha-D-ribose 1-diphosphate (R01229, EC 2.4.2.22). Catalysed by xanthine phosphoribosyltransferase: CAV_1191.
* dGTP => dGMP. dGTP + H2O <=> dGMP + Diphosphate (R01855, EC 3.6.1.-). Catalysed by XTP/dITP diphosphohydrolase: CAV_1195.
* dGMP <=> Deoxyguanosine. dGMP + H2O <=> Deoxyguanosine + Orthophosphate (R01968, EC 3.1.3.5). Catalysed by 5'/3'-nucleotidase: surE.
* dGMP <=> dGDP. ATP + dGMP <=> ADP + dGDP (R02090, EC 2.7.4.8). Catalysed by guanylate kinase: gmk.
* N6-Succino-2-amino-2'-deoxyadenylate => dZMP. N6-Succino-2-amino-2'-deoxyadenylate <=> dZMP + Fumarate (R12851, EC 4.3.2.2). Catalysed by adenylosuccinate lyase: purB.
* dZMP => dZDP. dZMP + ATP <=> dZDP + ADP (R12852, EC 2.7.4.8). Catalysed by guanylate kinase: gmk.
* dZDP => dZTP. dZDP + ATP <=> dZTP + ADP (R12853, EC 2.7.4.6). Catalysed by nucleoside-diphosphate kinase: ndk.
* GTP => Guanosine 3'-diphosphate 5'-triphosphate. ATP + GTP <=> AMP + Guanosine 3'-diphosphate 5'-triphosphate (R00429, EC 2.7.6.5). Catalysed by GTP diphosphokinase / guanosine-3',5'-bis(diphosphate) 3'-diphosphatase: spoT (CAV_1292).
* Guanosine 3'-diphosphate 5'-triphosphate <=> Guanosine 3',5'-bis(diphosphate). Guanosine 3'-diphosphate 5'-triphosphate + H2O <=> Guanosine 3',5'-bis(diphosphate) + Orthophosphate (R03409, EC 3.6.1.11, 3.6.1.40). Catalysed by exopolyphosphatase / guanosine-5'-triphosphate,3'-diphosphate pyrophosphatase: CAV_0438, gppA (CAV_1255).
* Guanosine 3',5'-bis(diphosphate) <=> GDP. Guanosine 3',5'-bis(diphosphate) + H2O <=> GDP + Diphosphate (R00336, EC 3.1.7.2). Catalysed by GTP diphosphokinase / guanosine-3',5'-bis(diphosphate) 3'-diphosphatase: spoT.
* 3',5'-Cyclic GMP => GMP. 3',5'-Cyclic GMP + H2O <=> GMP (R01234, EC 3.1.4.17). Catalysed by 3',5'-cyclic-nucleotide phosphodiesterase: CAV_0970.
* IDP <=> ITP. ATP + IDP <=> ADP + ITP (R00722, EC 2.7.4.6). Catalysed by nucleoside-diphosphate kinase: ndk.
* ITP => IMP. ITP + H2O <=> IMP + Diphosphate (R00720, EC 3.6.1.66). Catalysed by XTP/dITP diphosphohydrolase: CAV_1195.
* alpha-D-Ribose 1-phosphate <=> D-Ribose 5-phosphate (R01057, EC 5.4.2.2). Catalysed by phosphomannomutase / phosphoglucomutase: CAV_0354.
* XTP => Xanthosine 5'-phosphate. XTP + H2O <=> Xanthosine 5'-phosphate + Diphosphate (R02720, EC 3.6.1.66). Catalysed by XTP/dITP diphosphohydrolase: CAV_1195.
* dIDP <=> dITP. ATP + dIDP <=> ADP + dITP (R03530, EC 2.7.4.6). Catalysed by nucleoside-diphosphate kinase: ndk.
* dITP => 2'-Deoxyinosine 5'-phosphate. dITP + H2O <=> 2'-Deoxyinosine 5'-phosphate + Diphosphate (R03531, EC 3.6.1.66). Catalysed by XTP/dITP diphosphohydrolase: CAV_1195.
* 3'-AMP => Adenosine. 3'-AMP + H2O <=> Adenosine + Orthophosphate (R01562, EC 3.1.3.6). Catalysed by 5'/3'-nucleotidase: surE.
* Guanosine 3'-phosphate => Guanosine. Guanosine 3'-phosphate + H2O <=> Guanosine + Orthophosphate (R02148, EC 3.1.3.6). Catalysed by 5'/3'-nucleotidase: surE.
* Sulfate => Adenylyl sulfate. ATP + Sulfate <=> Diphosphate + Adenylyl sulfate (R00529, EC 2.7.7.4). Catalysed by sulfate adenylyltransferase subunit 1: cysN (CAV_1484); sulfate adenylyltransferase subunit 2: cysD (CAV_1485); sulfate adenylyltransferase: sat (CAV_0238).
* Adenylyl sulfate => 3'-Phosphoadenylyl sulfate. ATP + Adenylyl sulfate <=> ADP + 3'-Phosphoadenylyl sulfate (R00509, EC 2.7.1.25). Catalysed by adenylylsulfate kinase: cysC (CAV_1482).
* Adenylyl sulfate => P1,P4-Bis(5'-adenosyl)tetraphosphate. Adenylyl sulfate + ATP <=> Sulfate + P1,P4-Bis(5'-adenosyl)tetraphosphate (R01618, EC 2.7.7.53). Catalysed by ATP adenylyltransferase: CAV_1238.

## Modules complete in this genome
* Adenine ribonucleotide biosynthesis, IMP => ADP,ATP (M00049)
* Guanine ribonucleotide biosynthesis, IMP => GDP,GTP (M00050)
* Deoxyribonucleotide biosynthesis, ADP/GDP/CDP/UDP => dATP/dGTP/dCTP/dUTP (M00053)
* PRPP biosynthesis, ribose-5P => PRPP (M00005)
